# Protein biosynthesis > organelle machinery > plastidial ribosome > large ribosomal subunit proteome > component psRPL20

Organism: Panicum hallii
Source: MapMan bin assignment (PLAZA 5.0)

Genes assigned to this bin (2):
- Pahal.6G162500
- Pahal.5G300000

Identifier: 17.7.2.1.18
Parent bin: Protein biosynthesis > organelle machinery > plastidial ribosome > large ribosomal subunit proteome
